Gene expression (Transcription)

Organism: Canis familiaris
Source: Reactome R-CFA-74160; GO: DNA-templated transcription (GO:0006351)

Inferred computationally, by protein orthology, from the curated human pathway; names of forms and residue numbers follow that pathway's proteins.

Contains the pathways:
- Gene Silencing by RNA
- Epigenetic regulation of gene expression
- Transcription from mitochondrial promoters
- RNA Polymerase II Transcription
- RNA Polymerase III Transcription
- RNA Polymerase I Transcription

Participating genes (sub-pathways included) (778): A0A8I3MN89, A0A8I3MNH4, A0A8I3MSU0, A0A8I3MTJ4, A0A8I3N418, A0A8I3N9U0, A0A8I3NGV0, A0A8I3NHE7, A0A8I3NMS6, A0A8I3NNX8, A0A8I3NUE4, A0A8I3NWA6, A0A8I3NWB8, A0A8I3NZV6, A0A8I3P1G9, A0A8I3P3X7, A0A8I3P431, A0A8I3P4W9, A0A8I3P6M7, A0A8I3PB68, A0A8I3PC57, A0A8I3PF32, A0A8I3PFZ3, A0A8I3PJW0, A0A8I3PXU1, A0A8I3Q0G1, A0A8I3Q3X7, ABL1, ACTL6A, ACTL6B, ADRM1, AEBP2, AFF4, AGO1, AGO2, AGO3, AJUBA, AR, ARID1A, ARID1B, ARNT, ARNT2, ARNTL, ASH2L, ATAD2, ATF7IP, ATM, ATP1B4, ATR, ATRIP, ATXN3, AURKA, AURKB, AUTS2, BANP, BARD1, BAZ1B, BDP1, BLM, BNIP3L, BOD1L1, BRCA1, BRD1, BRD7, BRF1, BRF2, BRIP1, BRPF1, BRPF3, BTG2, CAVIN1, CBFB, CBX2, CBX3, CBX4, CBX6, CBX8, CCNA1, CCNA2, CCNB1, CCND1, CCND2, CCND3, CCNE1, CCNE2, CCNG1, CCNH, CCNK, CCNT1, CCNT2, CDC25C, CDC73, CDK1, CDK12, CDK13, CDK2, CDK4, CDK5, CDK5R1, CDK6, CDK8, CDK9, CDKN1A, CDKN1B, CEL, CENPJ, CHD3, CHD4, CHEK1, CHEK2, CHM, CITED1, CITED2, CITED4, CLP1, CNOT1, CNOT10, CNOT11, CNOT3, CNOT4, CNOT6, CNOT6L, CNOT7, CNOT8, CNOT9, COMMD3, COX4I1, COX4I2, COX5A, COX5B, COX6A2, COX7A1, COX7A2L, CPSF1, CPSF2, CPSF3, CPSF4, CPSF6, CPSF7, CRADD, CRCP, CREBBP, CSNK2A1, CSNK2A2, CSNK2B, CSTF1, CSTF2, CSTF2T, CSTF3, CTDP1, CTNNB1, CTR9, CTSK, CTSL, CTSL3, CUL1, CXXC1, CYCS, DAXX, DDIT4, DDX21, DEK, DICER1, DNA2, DNMT1, DNMT3A, DNMT3B, DYRK2, E2F4, E2F5, E2F6, E2F7, E2F8, EAF1, EAF2, EED, EHMT1, EHMT2, ELF1, ELF2, ELL2, ELL3, ELOA, ELOB, ELOC, EP300, EPC1, EPOP, ERCC2, ERCC3, ERCC6, ESR1, ESR2, ESRRA, ESRRB, ESRRG, EXO1, EZH1, EZH2, EZHIP, F1PKU9, FIP1L1, FOXG1, FOXO1, FOXO3, FOXO4, FOXP3, FURIN, G6PD, GADD45A, GATA1, GATA2, GATA3, GATAD2A, GATAD2B, GLS, GLS2, GPS2, GPX2, GSR, GTF2A1, GTF2A2, GTF2B, GTF2E2, GTF2F1, GTF2F2, GTF2H1, GTF2H3, GTF2H4, GTF2H5, GTF3A, GTF3C1, GTF3C2, GTF3C3, GTF3C4, GTF3C6, H2AC16, H2AC4, H2AC6, H2AJ, H2AX, H2AZ2, H2BC10, H2BC15, H2BC2, H2BC21, H2BC26, H2BC27, H2BC3, H3C4, HCFC1, HCFC2, HDAC1, HDAC10, HDAC11, HDAC2, HDAC3, HDAC4, HDAC5, HDAC6, HDAC7, HDAC8, HDAC9, HIGD1C, HIPK1, HIPK2, HNF4A, HNF4G, HUS1, ICE1, ICE2, ING2, ING5, INTS1, INTS10, INTS11, INTS12, INTS13, INTS14, INTS2, INTS3, INTS4, INTS5, INTS6, INTS7, INTS8, INTS9, IPO8, ISYNA1, IWS1, JARID2, JMY, KANSL1, KANSL2, KANSL3, KAT2A, KAT2B, KAT5, KAT6A, KAT8, KCTD1, KDM5B, KDM6A, KMT2A, KMT2B, KMT2D, L3MBTL1, L3MBTL2, LAMTOR1, LAMTOR2, LAMTOR3, LAMTOR4, LAMTOR5, LBR, LEF1, LEO1, LMO1, LMO2, LOC100682968, LOC100684983, LOC100685630, LOC100686569, LOC100688177, LOC100688724, LOC100855887, LOC106558942, LOC111091403, LOC111098242, LOC111098992, LOC119863903, LOC119863905, LOC119864634, LOC119866325, LOC119867697, LOC119867725, LOC119868178, LOC119870901, LOC119871931, LOC119876014, LOC119876769, LOC119877459, LOC119877796, LOC119877881, LOC119877882, LOC477508, LOC478089, LOC484341, LOC611908, LOC612644, LOC612779, LSM10, LSM11, MAGED1, MAML1, MAML2, MAMLD1, MAP2K6, MAPK1, MAPK3, MAPKAP1, MAX, MBD2, MBD3, MCRS1, MDM2, MDM4, MEAF6, MECP2, MED1, MED10, MED13, MED14, MED16, MED17, MED20, MED23, MED24, MED27, MED30, MED31, MED4, MED6, MED7, MEN1, MGA, MLLT1, MLLT3, MLST8, MNAT1, MORC2, MRE11, MTA2, MTERF1, MTF2, MTOR, MYBBP1A, MYC, MYO1C, Madh3, NABP1, NABP2, NBN, NCBP1, NCOA1, NCOA2, NCOA3, NCOA6, NCOR1, NCOR2, NEDD4L, NEK4, NELFA, NELFB, NELFCD, NELFE, NOC2L, NPAS4, NPM1, NR0B2, NR1D1, NR1D2, NR1H2, NR1H3, NR1H4, NR1I3, NR2C1, NR2C2, NR2E1, NR2E3, NR2F1, NR2F6, NR3C1, NR3C2, NR4A1, NR4A2, NR4A3, NR5A1, NR5A2, NR6A1, NRBF2, NUAK1, NUDT21, OGT, PAF1, PAGR1, PAPOLA, PARP1, PAX5, PAXIP1, PBRM1, PCF11, PCGF2, PCGF5, PCGF6, PCNA, PDPK1, PGR, PHAX, PHC1, PHC2, PHC3, PHF1, PHF19, PHF20, PHF20L1, PIDD1, PIN1, PIP4K2A, PIP4K2B, PIP4K2C, PIP4P1, PLK2, PLK3, PML, POLR1A, POLR1B, POLR1C, POLR1E, POLR1F, POLR1G, POLR1H, POLR2A, POLR2B, POLR2C, POLR2D, POLR2E, POLR2G, POLR2H, POLR2I, POLR2J, POLR2L, POLR3A, POLR3B, POLR3C, POLR3D, POLR3E, POLR3G, POLR3GL, POLR3H, POLRMT, POU2F1, POU2F2, POU4F1, POU4F2, PPARA, PPARD, PPARG, PPARGC1A, PPARGC1B, PPHLN1, PPM1A, PPM1D, PPP1R13B, PPP1R13L, PPP2CA, PPP2CB, PPP2R1A, PPP2R1B, PPP2R5C, PRDX2, PRDX5, PRELID1, PRELID3A, PRKAA2, PRKAB1, PRKAB2, PRKAG1, PRKAG2, PRKAG3, PRKRA, PRMT1, PRMT5, PRMT6, PRR5, PSMA1, PSMA2, PSMA3, PSMA4, PSMA5, PSMA7, PSMB1, PSMB2, PSMB3, PSMB5, PSMB6, PSMB7, PSMC1, PSMC2, PSMC3, PSMC4, PSMC5, PSMC6, PSMD1, PSMD11, PSMD12, PSMD13, PSMD2, PSMD3, PSMD6, PSMD7, PSMD8, PTPN11, RABGGTA, RABGGTB, RAD1, RAD17, RAD50, RAD9A, RAN, RARA, RB1, RBBP5, RBBP8, RBL1, RBM14, RBPJ, RBX1, REPIN1, RFC2, RFC3, RFC4, RFC5, RHEB, RHNO1, RICTOR, RING1, RMI2, RNF111, RNF2, RNF34, RNGTT, RNMT, RORA, RORB, RORC, RPA1, RPA2, RPA3, RPAP2, RPRD1A, RPRD1B, RPRD2, RPS27A, RPTOR, RRAGA, RRAGB, RRAGC, RRAGD, RRN3, RRP8, RUNX1, RUNX2, RUNX3, RXRA, RXRB, RXRG, RYBP, SCMH1, SERPINB13, SESN1, SESN2, SESN3, SETD1A, SETD1B, SETD9, SETDB1, SGK1, SIN3A, SIN3B, SIRT1, SIRT3, SKI, SKIC8, SKIL, SLBP, SLC38A9, SMAD1, SMAD2, SMAD4, SMAD7, SMARCA2, SMARCA4, SMARCA5, SMARCB1, SMARCC1, SMARCC2, SMARCD2, SMARCD3, SMARCE1, SMURF1, SMURF2, SMYD2, SNAPC1, SNAPC2, SNAPC4, SNAPC5, SNRPB, SNRPD3, SNW1, SOX9, SP1, SRC, SRRT, SSRP1, STEAP3, STK11, STUB1, SUPT16H, SUPT4H1, SUPT5H, SUPT6H, SUV39H1, SUZ12, SYMPK, TAF1, TAF10, TAF11, TAF12, TAF15, TAF1A, TAF1B, TAF2, TAF3, TAF4, TAF4B, TAF5, TAF6, TAF7, TAF7L, TAF8, TAF9, TAF9B, TAL1, TARBP2, TASOR, TASP1, TBL1X, TBL1XR1, TBP, TBX5, TCEA1, TCF12, TCF3, TCF7, TCF7L1, TCF7L2, TDG, TEAD1, TEAD2, TEAD3, TEAD4, TEDC1, TFAM, TFAP2A, TFAP2B, TFAP2C, TFAP2D, TFAP2E, TFB2M, TFDP1, TFDP2, TGFB1, TGIF2, THRA, THRB, TIGAR, TNKS1BP1, TNRC6A, TNRC6B, TNRC6C, TOP3A, TOPBP1, TP53, TP53BP2, TP53I3, TP53INP1, TP53RK, TP63, TPX2, TRIAP1, TRIM33, TSC1, TSC2, TSN, TSNAX, TTC5, TTF1, TXN, UBA52, UBE2D3, UBTF, USP2, USP7, VDR, VENTX, WDR33, WDR5, WDR82, WRN, WWOX, WWTR1, YAF2, YEATS4, YWHAE, YWHAH, YWHAQ, YWHAZ, ZC3H8, ZFHX3, ZFPM1, ZNF143, ZNF317, ZNF385A, ZNF473, ZNF565, ZNF7, ZNF846, pgi